Ubiquinone and other terpenoid-quinone biosynthesis - Bacillus mobilis
KEGG pathway bmob00130
Organism: Bacillus mobilis (Prokaryotes > Bacteria > Bacilli > Bacillus)
The steps and any description are KEGG's general ones. This genome's genes are matched to them by orthology.
Class: Metabolism > Metabolism of cofactors and vitamins

## Menaquinone biosynthesis, chorismate (+ polyprenyl-PP) => menaquinol (module M00116, complete in this genome)
1. Chorismate <=> Isochorismate (R01717, EC 5.4.4.2). Catalysed by isochorismate synthase: MLA2C4_12195; menaquinone-specific isochorismate synthase: MLA2C4_25275.
2. Isochorismate => 2-Succinyl-5-enolpyruvyl-6-hydroxy-3-cyclohexene-1-carboxylate. Isochorismate + 2-Oxoglutarate <=> 2-Succinyl-5-enolpyruvyl-6-hydroxy-3-cyclohexene-1-carboxylate + CO2 (R08165, EC 2.2.1.9). Catalysed by 2-succinyl-5-enolpyruvyl-6-hydroxy-3-cyclohexene-1-carboxylate synthase: MLA2C4_25270.
3. 2-Succinyl-5-enolpyruvyl-6-hydroxy-3-cyclohexene-1-carboxylate => (1R,6R)-6-Hydroxy-2-succinylcyclohexa-2,4-diene-1-carboxylate. 2-Succinyl-5-enolpyruvyl-6-hydroxy-3-cyclohexene-1-carboxylate <=> (1R,6R)-6-Hydroxy-2-succinylcyclohexa-2,4-diene-1-carboxylate + Pyruvate (R08166, EC 4.2.99.20). Catalysed by 2-succinyl-6-hydroxy-2,4-cyclohexadiene-1-carboxylate synthase: menH (MLA2C4_25265).
4. (1R,6R)-6-Hydroxy-2-succinylcyclohexa-2,4-diene-1-carboxylate => 2-Succinylbenzoate. 2-Succinylbenzoate + H2O <=> (1R,6R)-6-Hydroxy-2-succinylcyclohexa-2,4-diene-1-carboxylate (R04031, EC 4.2.1.113). Catalysed by o-succinylbenzoate synthase: menC (MLA2C4_25250).
5. 2-Succinylbenzoate => 2-Succinylbenzoyl-CoA. ATP + 2-Succinylbenzoate + CoA <=> AMP + Diphosphate + 2-Succinylbenzoyl-CoA (R04030, EC 6.2.1.26). Catalysed by o-succinylbenzoate---CoA ligase: menE (MLA2C4_25255).
6. 2-Succinylbenzoyl-CoA <=> 1,4-Dihydroxy-2-naphthoyl-CoA. 2-Succinylbenzoyl-CoA <=> 1,4-Dihydroxy-2-naphthoyl-CoA + H2O (R07263, EC 4.1.3.36). Catalysed by naphthoate synthase: MLA2C4_25260.
7. 1,4-Dihydroxy-2-naphthoyl-CoA => 1,4-Dihydroxy-2-naphthoate. 1,4-Dihydroxy-2-naphthoyl-CoA + H2O <=> 1,4-Dihydroxy-2-naphthoate + CoA (R07262, EC 3.1.2.28). Catalysed by 1,4-dihydroxy-2-naphthoyl-CoA hydrolase: MLA2C4_25580.
8. 1,4-Dihydroxy-2-naphthoate + all-trans-Polyprenyl diphosphate => Demethylmenaquinol. all-trans-Polyprenyl diphosphate + 1,4-Dihydroxy-2-naphthoate <=> Demethylmenaquinol + Diphosphate + CO2 (R10757, EC 2.5.1.74). Catalysed by 1,4-dihydroxy-2-naphthoate polyprenyltransferase: MLA2C4_16715, MLA2C4_25280.
9. Demethylmenaquinol => Menaquinol. Demethylmenaquinol + S-Adenosyl-L-methionine <=> Menaquinol + S-Adenosyl-L-homocysteine (R09736, EC 2.1.1.163). Catalysed by demethylmenaquinone methyltransferase / 2-methoxy-6-polyprenyl-1,4-benzoquinol methylase: MLA2C4_07960.

## Further reactions
* 2-Methoxy-6-all-trans-polyprenyl-1,4-benzoquinol => 5-Methoxy-2-methyl-3-(all-trans-polyprenyl)benzene-1,4-diol. S-Adenosyl-L-methionine + 2-Methoxy-6-all-trans-polyprenyl-1,4-benzoquinol <=> S-Adenosyl-L-homocysteine + 5-Methoxy-2-methyl-3-(all-trans-polyprenyl)benzene-1,4-diol (R09737, EC 2.1.1.201). Catalysed by demethylmenaquinone methyltransferase / 2-methoxy-6-polyprenyl-1,4-benzoquinol methylase: MLA2C4_07960.
* Phylloquinone => Phylloquinol. Phylloquinone + NADH + H+ <=> Phylloquinol + NAD+ (R03816, EC 1.6.5.2). Catalysed by NAD(P)H dehydrogenase (quinone): MLA2C4_17300, MLA2C4_25795.
* Menaquinone => Menaquinol. Menaquinone + H+ + NADH <=> Menaquinol + NAD+ (R02964, EC 1.6.5.2). Catalysed by NAD(P)H dehydrogenase (quinone): MLA2C4_17300, MLA2C4_25795.
* 3-(4-Hydroxyphenyl)pyruvate => Homogentisate. 3-(4-Hydroxyphenyl)pyruvate + Oxygen <=> Homogentisate + CO2 (R02521, EC 1.13.11.27). Catalysed by 4-hydroxyphenylpyruvate dioxygenase: hppD (MLA2C4_01355).
* 2-Polyprenyl-6-methoxy-1,4-benzoquinone + S-Adenosyl-L-methionine <=> 2-Polyprenyl-3-methyl-6-methoxy-1,4-benzoquinone + S-Adenosyl-L-homocysteine (R08774). Catalysed by demethylmenaquinone methyltransferase / 2-methoxy-6-polyprenyl-1,4-benzoquinol methylase: MLA2C4_07960.

## Modules complete in this genome
* Menaquinone biosynthesis, chorismate (+ polyprenyl-PP) => menaquinol (M00116)
